Fatty acid beta-oxidation in Desulfurispirillum indicum S5

Class: Lipid metabolism. Proteins placed by automatic annotation (unreviewed entries).

Member: 3-hydroxyacyl-CoA dehydrogenase (EC 1.1.1.35). Genes: Selin_1409 (E6W6A8)
  a (3S)-3-hydroxyacyl-CoA + NAD(+) = a 3-oxoacyl-CoA + NADH + H(+) [RHEA:22432]
